Organism: Acidisoma PAMC 29798, genome GCF_030252425.1 (Alphaproteobacteria); 9 of 11 orthologous groups of one pathway present.

- PrsA, Phosphoribosylpyrophosphate synthetase (COG0462; EC 2.7.6.1): QP803_RS02615 (WP_284946122.1, 310 aa)
- HisG, ATP phosphoribosyltransferase (COG0040; EC 2.4.2.17): QP803_RS19675 (WP_284947972.1, 234 aa)
- HisI2, Phosphoribosyl-ATP pyrophosphohydrolase (COG0140; EC 3.6.1.31): QP803_RS11675 (WP_284943652.1, 168 aa)
- HisI1, Phosphoribosyl-AMP cyclohydrolase (COG0139; EC 3.5.4.19): QP803_RS18205 (WP_284944901.1, 131 aa)
- HisA, Phosphoribosylformimino-5-aminoimidazole carboxamide ribonucleotide (ProFAR) isomerase (COG0106; EC 5.3.1.16): QP803_RS10205 (WP_284947650.1, 247 aa)
- HisF, Imidazole glycerol-phosphate, synthase subunit (COG0107; EC 4.3.2.10): QP803_RS11670 (WP_284943651.1, 258 aa)
- HisH, Imidazole glycerol-phosphate synthase, glutamine amidotransferase subunit (COG0118; EC 4.3.2.10): QP803_RS10195 (WP_284947648.1, 211 aa)
- HisB2, Imidazole glycerol-phosphate dehydratase (COG0131; EC 4.2.1.19): QP803_RS10185 (WP_284947878.1, 221 aa)
- HisD, Histidinol dehydrogenase (COG0141; EC 1.1.1.23): QP803_RS01005 (WP_284945824.1, 449 aa), QP803_RS04655 (WP_284946539.1, 429 aa), QP803_RS19680 (WP_284945159.1, 427 aa)
Not found in this genome: HisB1/GmhB (COG0241), HIS2 (COG1387)

Pathway or system: Histidine biosynthesis.
